Cofactor and Prosthetic Group Biosynthesis in Dechloromonas denitrificans ATCC BAA 841
Subsystem of EMBL GEMs Dechloromonas denitrificans ATCC BAA 841, a genome-scale metabolic model of Dechloromonas denitrificans ATCC BAA 841. It holds 133 reactions and 124 genes.
The model file names no subsystems; reactions are grouped by the subsystem or pathway that their identifiers have in BiGG, VMH, KEGG or MetaCyc, so a group may be only a fragment of its pathway.

1. 4-Hydroxy-L-threonine kinase (4HTHRK), EC 2.7.1
   4-Hydroxy-L-threonine + ATP → ADP + H+ + O-Phospho-4-hydroxy-L-threonine  (cytosol)

2. O-Phospho-4-hydroxy-L-threonine:2-oxoglutarate aminotransferase (OHPBAT), EC 2.6.1.52
   L-Glutamate + 2-Oxo-3-hydroxy-4-phosphobutanoate ⇌ 2-Oxoglutarate + O-Phospho-4-hydroxy-L-threonine  (cytosol)
   Genes: WP_066883417.1

3. Pyridoxine 5'-phosphate synthase (PDX5PS)
   1-deoxy-D-xylulose 5-phosphate + NAD+ + O-Phospho-4-hydroxy-L-threonine → CO2 + H+ + 2 H2O + NADH + Pyridoxine 5'-phosphate + Phosphate  (cytosol)
   Genes: WP_066881636.1 and WP_066882527.1

4. Pyridoxine 5'-phosphate oxidase (anaerboic (PDX5PO2)
   NAD+ + Pyridoxine 5'-phosphate → H+ + NADH + Pyridoxal 5'-phosphate  (cytosol)

5. D-alanine transaminase (ALATA_D2)
   D-Alanine + Pyridoxal 5'-phosphate → Pyridoxamine 5'-phosphate + Pyruvate  (cytosol)
   Genes: WP_066881162.1

6. Pyridoxamine 5'-phosphate oxidase (PYAM5PO), EC 1.4.3.5
   H2O + O2 + Pyridoxamine 5'-phosphate → Hydrogen peroxide + Ammonium + Pyridoxal 5'-phosphate  (cytosol)

7. Alanine transaminase (ALATA_L2)
   L-Alanine + Pyridoxal 5'-phosphate → Pyridoxamine 5'-phosphate + Pyruvate  (cytosol)
   Genes: WP_066881162.1

8. 1-deoxy-D-xylulose 5-phosphate synthase (DXPS), EC 2.2.1.7
   Glyceraldehyde 3-phosphate + H+ + Pyruvate → CO2 + 1-deoxy-D-xylulose 5-phosphate  (cytosol)
   Genes: WP_066880737.1

9. 1-deoxy-D-xylulose reductoisomerase (DXPRIi), EC 1.1.1.267
   1-deoxy-D-xylulose 5-phosphate + H+ + NADPH → 2-C-methyl-D-erythritol 4-phosphate + NADP+  (cytosol)
   Genes: WP_066879142.1

10. 2-C-methyl-D-erythritol 4-phosphate cytidylyltransferase (MEPCT), EC 2.7.7.60
   2-C-methyl-D-erythritol 4-phosphate + CTP + H+ → 4-(cytidine 5'-diphospho)-2-C-methyl-D-erythritol + Diphosphate  (cytosol)
   Genes: WP_066887044.1

11. 4-(cytidine 5'-diphospho)-2-C-methyl-D-erythritol kinase (CDPMEK), EC 2.7.1.148
   4-(cytidine 5'-diphospho)-2-C-methyl-D-erythritol + ATP → 2-phospho-4-(cytidine 5'-diphospho)-2-C-methyl-D-erythritol + ADP + H+  (cytosol)
   Genes: WP_066887405.1

12. 2-C-methyl-D-erythritol 2,4-cyclodiphosphate synthase (MECDPS), EC 4.6.1.12
   2-phospho-4-(cytidine 5'-diphospho)-2-C-methyl-D-erythritol → 2-C-methyl-D-erythritol 2,4-cyclodiphosphate + CMP  (cytosol)
   Genes: WP_066887042.1

13. Thiazole phosphate synthesis (THZPSN)
   ATP + L-Cysteine + 1-deoxy-D-xylulose 5-phosphate + L-Tyrosine → 4-Methyl-5-(2-phosphoethyl)-thiazole + L-Alanine + AMP + CO2 + H+ + H2O + Diphosphate + 4-Hydroxy-benzyl alcohol  (cytosol)
   Genes: WP_066887179.1 or WP_066887376.1

14. Thiamine-phosphate diphosphorylase (TMPPP), EC 2.5.1.3
   2-Methyl-4-amino-5-hydroxymethylpyrimidine diphosphate + 4-Methyl-5-(2-phosphoethyl)-thiazole + H+ → Diphosphate + Thiamin monophosphate  (cytosol)
   Genes: WP_066885464.1 or WP_083518527.1

15. Thiamine-phosphate kinase (TMPK), EC 2.7.4.16
   ATP + Thiamin monophosphate → ADP + Thiamine diphosphate  (cytosol)
   Genes: WP_066887376.1

16. Thiamin pyrophosphatase (TDP), EC 3.6.1.15
   H2O + Thiamine diphosphate → H+ + Phosphate + Thiamin monophosphate  (cytosol)
   Genes: WP_066883974.1

17. Thiazole phosphate synthesis (THZPSN3)
   ATP + Dehydroglycine + 1-deoxy-D-xylulose 5-phosphate + H+ + IscS with bound sulfur + NADPH → 4-Methyl-5-(2-phosphoethyl)-thiazole + AMP + CO2 + 2 H2O + IscS sulfur acceptor protein + NADP+ + Diphosphate  (cytosol)
   Genes: (WP_066879614.1 and WP_066881451.1 and WP_066887179.1 and WP_083518527.1) or (WP_066881451.1 and WP_066881947.1 and WP_066887179.1 and WP_083518527.1)

18. ISC Cysteine desulfuration (ICYSDS)
   L-Cysteine + IscS sulfur acceptor protein → L-Alanine + IscS with bound sulfur  (cytosol)
   Genes: WP_066879611.1 or WP_066879614.1 or WP_066881947.1

19. ISC [2Fe-2S] regeneration (I2FE2SR)
   [2Fe-1S] desulfurated iron-sulfur cluster + IscS with bound sulfur + IscU scaffold protein → 4 H+ + IscS sulfur acceptor protein + IscU with bound [2Fe-2S] cluster  (cytosol)
   Genes: (WP_066879609.1 and WP_066879611.1) or (WP_066879614.1 and WP_066881945.1) or (WP_066881945.1 and WP_066881947.1)

20. ISC [2Fe-2S] Synthesis II (I2FE2SS2)
   FADH2 + 2 Fe2+ + 2 IscS with bound sulfur + IscU with bound [2Fe-2S] cluster → FAD + 6 H+ + 2 IscS sulfur acceptor protein + IscU with two bound [2Fe-2S] clusters  (cytosol)
   Genes: (WP_066879614.1 and WP_066881945.1) or (WP_066881945.1 and WP_066881947.1) or (WP_066879609.1 and WP_066879611.1 and WP_066882512.1)

21. ISC [4Fe-4S] Reduction (I4FE4SR)
   FADH2 + 2 H+ + IscU with two bound [2Fe-2S] clusters → FAD + IscU with bound [4Fe-4S] cluster  (cytosol)
   Genes: WP_066879609.1 or (WP_066879614.1 and WP_066881945.1) or (WP_066881945.1 and WP_066881947.1)

22. ISC [4Fe-4S] Transfer (I4FE4ST)
   4 H+ + IscU with bound [4Fe-4S] cluster → [4Fe-4S] iron-sulfur cluster + IscU scaffold protein  (cytosol)
   Genes: (WP_066879605.1 and WP_066879609.1) or (WP_066879614.1 and WP_066881945.1) or (WP_066881945.1 and WP_066881947.1)

23. Lipoate synthase (LIPOS)
   [4Fe-4S] iron-sulfur cluster + 2 S-Adenosyl-L-methionine + H+ + NAD+ + Octanoate (protein bound) → [2Fe-2S] iron-sulfur cluster + 2 5'-Deoxyadenosine + 2 Fe2+ + Lipoate (protein bound) + 2 L-Methionine + NADH  (cytosol)
   Genes: WP_066882905.1

24. Biotin synthase (BTS5)
   [2Fe-2S] iron-sulfur cluster + S-Adenosyl-L-methionine + Dethiobiotin → [2Fe-1S] desulfurated iron-sulfur cluster + Biotin + 5'-Deoxyadenosine + H+ + L-Methionine  (cytosol)
   Genes: WP_066881183.1

25. Biotin synthase (BTS3r), EC 2.8.1.6
   Dethiobiotin + 2 Sulfur ⇌ Biotin + Hydrogen sulfide  (cytosol)

26. 5'-deoxyadenosine nuclosidase (5DOAN)
   5'-Deoxyadenosine + H2O → 5'-deoxyribose + Adenine  (cytosol)

27. Ferrochelatase (FCLT), EC 4.99.1.1
   Fe2+ + Protoporphyrin → 2 H+ + Protoheme  (cytosol)
   Genes: WP_066882738.1

28. Heme O synthase (HEMEOS), EC 2.5.1.-
   Farnesyl diphosphate + H2O + Protoheme → Heme O + Diphosphate  (cytosol)
   Genes: WP_066881770.1

29. Sirohydrochlorin ferrochelatase (SHCHF), EC 4.99.1.4
   Fe2+ + Sirohydrochlorin → 3 H+ + Siroheme  (cytosol)
   Genes: WP_066884444.1

30. ISC [2Fe-2S] Transfer (I2FE2ST)
   4 H+ + IscU with bound [2Fe-2S] cluster → [2Fe-2S] iron-sulfur cluster + IscU scaffold protein  (cytosol)
   Genes: (WP_066879605.1 and WP_066879609.1) or (WP_066879614.1 and WP_066881945.1) or (WP_066881945.1 and WP_066881947.1)

31. MoaD sulfuration (nadh, assumed) (MOADSUx)
   IscS with bound sulfur + MoaD Protein with bound AMP + NADH → AMP + IscS sulfur acceptor protein + MoaD Protein with thiocarboxylate + NAD+  (cytosol)
   Genes: WP_066879611.1 and WP_066883562.1

32. Molybdopterin synthase (MPTS)
   Cyclic pyranopterin monophosphate + Cu2+ + 2 MoaD Protein with thiocarboxylate → 5 H+ + 2 MoaD Protein with carboxylate + Molybdopterin  (cytosol)
   Genes: WP_066880295.1 and WP_066883562.1

33. Molybdopterin synthase sulfurylase (MPTSS)
   ATP + H+ + MoaD Protein with carboxylate → MoaD Protein with bound AMP + Diphosphate  (cytosol)
   Genes: WP_066882016.1

34. Molybdopterin adenylyltransferase (MPTAT), EC 2.7.7.75
   ATP + H+ + Molybdopterin → Adenylated molybdopterin + Diphosphate  (cytosol)
   Genes: WP_066881146.1

35. Bis-molybdenum cofactor synthase (BMOCOS)
   Molybdenum cofactor + Adenylated molybdopterin → AMP + Bis-molybdenum cofactor + Cu2+  (cytosol)
   Genes: WP_066885307.1

36. Bis-molybdopterin guanine dinucleotide synthase (single GDP) (BMOGDS1)
   Bis-molybdenum cofactor + GTP + H+ → Bis-molybdopterin mono-guanine dinucleotide + Diphosphate  (cytosol)
   Genes: WP_066885365.1 or WP_066885367.1 or (WP_066883566.1 and WP_066885367.1)

37. Bis-molybdopterin guanine dinucleotide synthase (BMOGDS2)
   Bis-molybdopterin mono-guanine dinucleotide + GTP + H+ → Bis-molybdopterin guanine dinucleotide + Diphosphate  (cytosol)
   Genes: WP_066885365.1 or WP_066885367.1 or (WP_066883566.1 and WP_066885367.1)

38. Molybdenum cofactor synthase (MOCOS)
   2 H+ + Molybdate + Adenylated molybdopterin → AMP + Cu2+ + H2O + Molybdenum cofactor  (cytosol)
   Genes: WP_066885307.1

39. 4-amino-4-deoxychorismate synthase (ADCS), EC 2.6.1.85
   Chorismate + L-Glutamine → 4-amino-4-deoxychorismate + L-Glutamate  (cytosol)
   Genes: WP_066880789.1

40. 4-aminobenzoate synthase (ADCL), EC 4.1.3.38
   4-amino-4-deoxychorismate → 4-Aminobenzoate + H+ + Pyruvate  (cytosol)
   Genes: WP_066880789.1 or WP_066881523.1

41. Dihydropteroate synthase (DHPS2), EC 2.5.1.15
   4-Aminobenzoate + 6-hydroxymethyl-dihydropterin pyrophosphate → Dihydropteroate + Diphosphate  (cytosol)
   Genes: WP_066882723.1

42. Dihydrofolate synthase (DHFS), EC 6.3.2.17
   ATP + Dihydropteroate + L-Glutamate → ADP + 7,8-Dihydrofolate + H+ + Phosphate  (cytosol)
   Genes: WP_066883708.1

43. Dihydrofolate reductase (DHFR), EC 1.5.1.3
   7,8-Dihydrofolate + H+ + NADPH ⇌ NADP+ + 5,6,7,8-Tetrahydrofolate  (cytosol)
   Genes: WP_066881056.1 or WP_066881128.1 or WP_083518290.1

44. Gamma-glutamylcysteine synthetase (GLUCYS), EC 6.3.2.2
   ATP + L-Cysteine + L-Glutamate → ADP + Gamma-L-Glutamyl-L-cysteine + H+ + Phosphate  (cytosol)

45. Glutathione synthetase (GTHS), EC 6.3.2.3
   ATP + Gamma-L-Glutamyl-L-cysteine + Glycine → ADP + Reduced glutathione + H+ + Phosphate  (cytosol)
   Genes: WP_066886405.1

46. Formaldehyde glutathione ligase (spontaneous) (FALGTHLs), EC 4.4.1.22
   Formaldehyde + Reduced glutathione ⇌ Hydroxymethylglutathione  (cytosol)
   Genes: none (spontaneous)

47. Formaldehyde dehydrogenase (FALDH2), EC 1.1.1, 1.1.1.284
   Hydroxymethylglutathione + NAD+ ⇌ S-Formylglutathione + H+ + NADH  (cytosol)
   Genes: WP_066881814.1

48. S-Formylglutathione hydralase (SFGTHi), EC 3.1.2.12
   S-Formylglutathione + H2O → Formate + Reduced glutathione + H+  (cytosol)
   Genes: WP_066881812.1

49. Glutathione oxidoreductase (GTHOr), EC 1.8.1.7
   Oxidized glutathione + H+ + NADPH ⇌ 2 Reduced glutathione + NADP+  (cytosol)

50. Glutamyl-tRNA synthetase (GLUTRS), EC 6.1.1.24
   ATP + L-Glutamate + TRNA (Glu) → AMP + L-Glutamyl-tRNA(Glu) + Diphosphate  (cytosol)
   Genes: WP_066882379.1 or WP_066887298.1

51. Glutamyl-tRNA reductase (GLUTRR), EC 1.2.1.70
   L-Glutamyl-tRNA(Glu) + H+ + NADPH → L-Glutamate 1-semialdehyde + NADP+ + TRNA (Glu)  (cytosol)
   Genes: WP_066881578.1

52. Glutamate-1-semialdehyde aminotransferase (G1SAT), EC 5.4.3.8
   L-Glutamate 1-semialdehyde ⇌ 5-Amino-4-oxopentanoate  (cytosol)
   Genes: WP_066885467.1

53. Porphobilinogen synthase (PPBNGS), EC 4.2.1.24
   2 5-Amino-4-oxopentanoate → H+ + 2 H2O + Porphobilinogen  (cytosol)
   Genes: WP_066881200.1

54. Hydroxymethylbilane synthase (HMBS), EC 4.3.1.8
   H2O + 4 Porphobilinogen → Hydroxymethylbilane + 4 Ammonium  (cytosol)
   Genes: WP_066881608.1

55. Uroporphyrinogen-III synthase (UPP3S), EC 4.2.1.75
   Hydroxymethylbilane → H2O + Uroporphyrinogen III  (cytosol)
   Genes: WP_066881610.1

56. Uroporphyrinogen methyltransferase (UPP3MT), EC 2.1.1.107
   2 S-Adenosyl-L-methionine + Uroporphyrinogen III → 2 S-Adenosyl-L-homocysteine + Dihydrosirohydrochlorin + H+  (cytosol)
   Genes: WP_066881754.1 or WP_066884444.1

57. Sirohydrochlorin dehydrogenase (NAD) (SHCHD2), EC 1.3.1.76
   Dihydrosirohydrochlorin + NAD+ → H+ + NADH + Sirohydrochlorin  (cytosol)
   Genes: WP_066884444.1

58. Uroporphyrinogen decarboxylase (uroporphyrinogen III) (UPPDC1), EC 4.1.1.37
   4 H+ + Uroporphyrinogen III → 4 CO2 + Coproporphyrinogen III  (cytosol)
   Genes: WP_066884982.1

59. Coproporphyrinogen oxidase (O2 required) (CPPPGO), EC 1.3.3.3
   Coproporphyrinogen III + 2 H+ + O2 → 2 CO2 + 2 H2O + Protoporphyrinogen IX  (cytosol)
   Genes: WP_066881616.1

60. Protoporphyrinogen oxidase (aerobic) (PPPGO), EC 1.3.3.4
   1.5 O2 + Protoporphyrinogen IX → 3 H2O + Protoporphyrin  (cytosol)
   Genes: WP_066881587.1 or WP_066882910.1

61. Oxygen Independent coproporphyrinogen-III oxidase (CPPPGO2), EC 1.3.99.22
   2 S-Adenosyl-L-methionine + Coproporphyrinogen III → 2 CO2 + 2 5'-Deoxyadenosine + 2 L-Methionine + Protoporphyrinogen IX  (cytosol)
   Genes: WP_066881694.1 or WP_066885663.1 or WP_066887246.1

62. 4-amino-2-methyl-5-phosphomethylpyrimidine synthetase (AMPMS2)
   5-amino-1-(5-phospho-D-ribosyl)imidazole + H2O + NAD+ → 4-Amino-2-methyl-5-phosphomethylpyrimidine + 2 Formate + 3 H+ + NADH  (cytosol)
   Genes: WP_066885557.1

63. Phosphomethylpyrimidine kinase (PMPK), EC 2.7.4.7
   4-Amino-2-methyl-5-phosphomethylpyrimidine + ATP → 2-Methyl-4-amino-5-hydroxymethylpyrimidine diphosphate + ADP  (cytosol)
   Genes: WP_066885461.1 or WP_066885464.1

64. 2-Methyl-4-amino-5-hydroxymethylpyrimidine diphosphatase (2MAHMP)
   2-Methyl-4-amino-5-hydroxymethylpyrimidine diphosphate + H2O → 4-Amino-2-methyl-5-phosphomethylpyrimidine + H+ + Phosphate  (cytosol)
   Genes: WP_066883974.1

65. Aspartate 1-decarboxylase (ASP1DC), EC 4.1.1.15
   L-Aspartate + H+ → Beta-Alanine + CO2  (cytosol)
   Genes: WP_066882792.1

66. Pantothenate synthase (PANTS), EC 6.3.2.1
   Beta-Alanine + ATP + (R)-Pantoate → AMP + H+ + (R)-Pantothenate + Diphosphate  (cytosol)
   Genes: WP_066882791.1

67. Pantothenate kinase (PNTK), EC 2.7.1.33
   ATP + (R)-Pantothenate → D-4'-Phosphopantothenate + ADP + H+  (cytosol)
   Genes: WP_066887329.1

68. Phosphopantothenate-cysteine ligase (PPNCL2), EC 6.3.2.5
   D-4'-Phosphopantothenate + CTP + L-Cysteine → N-((R)-4-Phosphopantothenoyl)-L-cysteine + CMP + H+ + Diphosphate  (cytosol)
   Genes: WP_066883647.1

69. Phosphopantothenoylcysteine decarboxylase (PPCDC), EC 4.1.1.36
   N-((R)-4-Phosphopantothenoyl)-L-cysteine + H+ → CO2 + Pantetheine 4'-phosphate  (cytosol)
   Genes: WP_066883647.1

70. Pantetheine-phosphate adenylyltransferase (PTPATi), EC 2.7.7.3
   ATP + H+ + Pantetheine 4'-phosphate → Dephospho-CoA + Diphosphate  (cytosol)
   Genes: WP_066887422.1

71. Dephospho-CoA kinase (DPCOAK), EC 2.7.1.24
   ATP + Dephospho-CoA → ADP + CoA + H+  (cytosol)
   Genes: WP_066887459.1

72. L-aspartate oxidase (ASPO3)
   L-Aspartate + Ubiquinone-8 → H+ + Iminoaspartate + Ubiquinol-8  (cytosol)
   Genes: WP_066883604.1

73. Quinolinate synthase (QULNS), EC 2.5.1.72
   Dihydroxyacetone phosphate + Iminoaspartate → 2 H2O + Phosphate + Quinolinate  (cytosol)
   Genes: WP_066887305.1

74. Nicotinate-nucleotide diphosphorylase (carboxylating) (NNDPR), EC 2.4.2.19
   2 H+ + 5-Phospho-alpha-D-ribose 1-diphosphate + Quinolinate → CO2 + Nicotinate D-ribonucleotide + Diphosphate  (cytosol)
   Genes: WP_066880378.1 or WP_066884873.1

75. L-aspartate oxidase (ASPO5), EC 1.5.99
   L-Aspartate + Fumarate → H+ + Iminoaspartate + Succinate  (cytosol)
   Genes: WP_066883604.1

76. L-aspartate oxidase (ASPO6), EC 1.4.3.16
   L-Aspartate + O2 → H+ + Hydrogen peroxide + Iminoaspartate  (cytosol)
   Genes: WP_066883604.1

77. Biotin synthase (ala-L producing) (BTS2)
   L-Cysteine + Dethiobiotin → L-Alanine + Biotin + 2 H+  (cytosol)
   Genes: WP_066881183.1

78. Biotin synthase (BTS4), EC 2.8.1.6
   S-Adenosyl-L-methionine + Dethiobiotin + Sulfur → Biotin + 5'-Deoxyadenosine + H+ + L-Methionine  (cytosol)
   Genes: WP_066881183.1

79. Cyclic pyranopterin monophosphate synthase (CPMPS), EC 4.1.99.18
   GTP + H2O → Cyclic pyranopterin monophosphate + Diphosphate  (cytosol)
   Genes: WP_066880795.1 and WP_083518389.1

80. 3,4-Dihydroxy-2-butanone-4-phosphate synthase (DB4PS), EC 4.1.99.12
   D-Ribulose 5-phosphate → 3,4-dihydroxy-2-butanone 4-phosphate + Formate + H+  (cytosol)
   Genes: WP_066887562.1

81. Riboflavin synthase (RBFSa), EC 2.5.1.78
   4-(1-D-Ribitylamino)-5-aminouracil + 3,4-dihydroxy-2-butanone 4-phosphate → 6,7-Dimethyl-8-(1-D-ribityl)lumazine + 2 H2O + Phosphate  (cytosol)
   Genes: WP_066887382.1

82. Riboflavin synthase (RBFSb), EC 2.5.1.9
   2 6,7-Dimethyl-8-(1-D-ribityl)lumazine → 4-(1-D-Ribitylamino)-5-aminouracil + Riboflavin  (cytosol)
   Genes: WP_066885847.1 or WP_066887382.1

83. Riboflavin kinase (RBFK), EC 2.7.1.26
   ATP + Riboflavin → ADP + FMN + H+  (cytosol)
   Genes: WP_066880719.1

84. FMN adenylyltransferase (FMNAT), EC 2.7.7.2
   ATP + FMN + H+ → FAD + Diphosphate  (cytosol)
   Genes: WP_066880719.1

85. FMN reductase (FMNRx), EC 1.5.1.42
   FMN + H+ + NADH → Reduced FMN + NAD+  (cytosol)
   Genes: WP_083518306.1

86. 1-hydroxy-2-methyl-2-(E)-butenyl 4-diphosphate reductase (dmpp) (DMPPS), EC 1.17.1.2
   H+ + 1-hydroxy-2-methyl-2-(E)-butenyl 4-diphosphate + NADH → Dimethylallyl diphosphate + H2O + NAD+  (cytosol)
   Genes: WP_066880710.1 or WP_066883490.1

87. Dimethylallyltranstransferase (DMATT), EC 2.5.1.1
   Dimethylallyl diphosphate + Isopentenyl diphosphate → Geranyl diphosphate + Diphosphate  (cytosol)
   Genes: WP_066880735.1

88. Geranyltranstransferase (GRTT), EC 2.5.1.10
   Geranyl diphosphate + Isopentenyl diphosphate → Farnesyl diphosphate + Diphosphate  (cytosol)
   Genes: WP_066879689.1 or WP_066880735.1

89. Octaprenyl pyrophosphate synthase (OCTDPS), EC 2.5.1.90
   Farnesyl diphosphate + 5 Isopentenyl diphosphate → All-trans-Octaprenyl diphosphate + 5 Diphosphate  (cytosol)
   Genes: WP_066882946.1

90. 1,4-dihydroxy-2-naphthoate octaprenyltransferase (DHNAOT)
   1,4-Dihydroxy-2-naphthoate + All-trans-Octaprenyl diphosphate → 2-Demethylmenaquinone 8 + CO2 + H+ + Diphosphate  (cytosol)
   Genes: WP_066881757.1

91. S-adenosylmethione:2-demethylmenaquinone methyltransferase (AMMQT8_2)
   2-Demethylmenaquinone 8 + S-Adenosyl-L-methionine → S-Adenosyl-L-homocysteine + H+ + Menaquinone 8  (cytosol)
   Genes: WP_066880811.1 or WP_066885786.1

92. L-aspartate oxidase (ASPO4)
   L-Aspartate + Menaquinone 8 → H+ + Iminoaspartate + Menaquinol 8  (cytosol)
   Genes: WP_066883604.1

93. 1,4-dihydroxy-2-naphthoate octaprenyltransferase (DHNAOT4), EC 2.5.1.74
   1,4-Dihydroxy-2-naphthoate + H+ + All-trans-Octaprenyl diphosphate → 2-Demethylmenaquinol 8 + CO2 + Diphosphate  (cytosol)
   Genes: WP_066881757.1

94. S-adenosylmethione:2-demthylmenaquinole methyltransferase (menaquinone 8) (AMMQLT8), EC 2.1.1.163
   2-Demethylmenaquinol 8 + S-Adenosyl-L-methionine → S-Adenosyl-L-homocysteine + H+ + Menaquinol 8  (cytosol)
   Genes: WP_066879660.1 or WP_066882886.1 or WP_066885786.1

95. Hydroxybenzoate octaprenyltransferase (HBZOPT), EC 2.5.1.39
   4-Hydroxybenzoate + All-trans-Octaprenyl diphosphate → 3-Octaprenyl-4-hydroxybenzoate + Diphosphate  (cytosol)
   Genes: WP_066880125.1

96. Octaprenyl-hydroxybenzoate decarboxylase (OPHBDC), EC 4.1.1.98
   3-Octaprenyl-4-hydroxybenzoate + H+ → 2-Octaprenylphenol + CO2  (cytosol)
   Genes: WP_066880127.1

97. 2-Octaprenylphenol hydroxylase (OPHHX)
   2-Octaprenylphenol + 0.5 O2 → 2-Octaprenyl-6-hydroxyphenol  (cytosol)
   Genes: WP_066887160.1

98. Undecaprenyl diphosphate synthase (UDCPDPS), EC 2.5.1, 2.5.1.31, 2.5.1.
   Farnesyl diphosphate + 8 Isopentenyl diphosphate → 8 Diphosphate + Undecaprenyl diphosphate  (cytosol)
   Genes: WP_066879148.1

99. Erythrose 4-phosphate dehydrogenase (E4PD), EC 1.2.1.72
   D-Erythrose 4-phosphate + H2O + NAD+ ⇌ 4-Phospho-D-erythronate + 2 H+ + NADH  (cytosol)
   Genes: WP_066881659.1 or WP_066881763.1

100. Erythronate 4-phosphate (4per) dehydrogenase (PERD), EC 1.1.1.290
   4-Phospho-D-erythronate + NAD+ ⇌ H+ + NADH + 2-Oxo-3-hydroxy-4-phosphobutanoate  (cytosol)

101. FAD reductase (FADRx), EC 1.5.1.45
   FAD + H+ + NADH → FADH2 + NAD+  (cytosol)
   Genes: WP_066880649.1

102. Fe(III) reduction (FE3Ri)
   FADH2 + 2 Fe3+ → FAD + 2 Fe2+ + 2 H+  (cytosol)

103. GDP diphosphokinase (GDPDPK), EC 2.7.6.5
   ATP + GDP → AMP + H+ + Guanosine 3',5'-bis(diphosphate)  (cytosol)
   Genes: WP_066886540.1 or WP_066887273.1

104. Guanosine-3',5'-bis(diphosphate) 3'-diphosphatase (PPGPPDP), EC 3.1.7.2
   H2O + Guanosine 3',5'-bis(diphosphate) → GDP + Diphosphate  (cytosol)
   Genes: WP_066887273.1

105. Glutathione hydralase (periplasmic) (GTHRDHpp), EC 3.4.19, 3.4.19.13
   Reduced glutathione + H2O → Cys-Gly + L-Glutamate  (periplasm)

106. GTP cyclohydrolase I (GTPCI), EC 3.5.4.16
   GTP + H2O → 2-Amino-4-hydroxy-6-(erythro-1,2,3-trihydroxypropyl)dihydropteridine triphosphate + Formate + H+  (cytosol)
   Genes: WP_066880739.1

107. Dihydroneopterin triphosphate pyrophosphatase (DNTPPA), EC 3.6.1.67
   2-Amino-4-hydroxy-6-(erythro-1,2,3-trihydroxypropyl)dihydropteridine triphosphate + H2O → Dihydroneopterin monophosphate + H+ + Diphosphate  (cytosol)
   Genes: WP_066881210.1 or WP_066881239.1 or WP_066883663.1 or WP_066884232.1 or WP_083518215.1

108. Dihydroneopterin monophosphate dephosphorylase (DNMPPA), EC 3.6.1.-
   Dihydroneopterin monophosphate + H2O → Dihydroneopterin + Phosphate  (cytosol)
   Genes: WP_066881239.1 or WP_066883663.1 or WP_066884232.1 or WP_083518215.1

109. Dihydroneopterin aldolase reversible (DHNPA2r), EC 4.1.2.25
   Dihydroneopterin ⇌ 6-hydroxymethyl dihydropterin + Glycolaldehyde  (cytosol)
   Genes: WP_066881018.1

110. 6-hydroxymethyl-dihydropterin pyrophosphokinase (HPPK2), EC 2.7.6.3
   6-hydroxymethyl dihydropterin + ATP → 6-hydroxymethyl-dihydropterin pyrophosphate + AMP + H+  (cytosol)
   Genes: WP_066882789.1

111. GTP cyclohydrolase II (25drapp) (GTPCII2), EC 3.5.4.25
   GTP + 3 H2O → 2,5-Diamino-6-(ribosylamino)-4-(3H)-pyrimidinone 5'-phosphate + Formate + 2 H+ + Diphosphate  (cytosol)

112. Diaminohydroxyphosphoribosylaminopryrimidine deaminase (25drapp) (DHPPDA2), EC 3.5.4.26
   2,5-Diamino-6-(ribosylamino)-4-(3H)-pyrimidinone 5'-phosphate + H+ + H2O → 5-Amino-6-(5'-phosphoribosylamino)uracil + Ammonium  (cytosol)
   Genes: WP_066881164.1

113. 5-amino-6-(5-phosphoribosylamino)uracil reductase (APRAUR), EC 1.1.1.193
   5-Amino-6-(5'-phosphoribosylamino)uracil + H+ + NADPH → 5-Amino-6-(5'-phosphoribitylamino)uracil + NADP+  (cytosol)
   Genes: WP_066881164.1

114. Pyrimidine phosphatase (PMDPHT), EC 3.1.3.-
   5-Amino-6-(5'-phosphoribitylamino)uracil + H2O → 4-(1-D-Ribitylamino)-5-aminouracil + Phosphate  (cytosol)
   Genes: WP_066883643.1

115. GTP diphosphokinase (GTPDPK), EC 2.7.6.5
   ATP + GTP → AMP + Guanosine 3'-diphosphate 5'-triphosphate + H+  (cytosol)
   Genes: WP_066886375.1 or WP_066886540.1

116. Guanosine 3'-diphosphate 5'-triphosphate 3'-diphosphatase (GDPTPDP), EC 3.1.7.2
   Guanosine 3'-diphosphate 5'-triphosphate + H2O → GTP + Diphosphate  (cytosol)
   Genes: WP_066887273.1

117. Guanosine-5'-triphosphate,3'-diphosphate diphosphatase (GTPDPDP), EC 3.6.1.40
   Guanosine 3'-diphosphate 5'-triphosphate + H2O → H+ + Phosphate + Guanosine 3',5'-bis(diphosphate)  (cytosol)
   Genes: WP_066886834.1

118. Hydroxymethylpyrimidine kinase (ATP) (HMPK1), EC 2.7.1.49
   4-Amino-5-hydroxymethyl-2-methylpyrimidine + ATP → 4-Amino-2-methyl-5-phosphomethylpyrimidine + ADP + H+  (cytosol)
   Genes: WP_066885461.1 or WP_066885464.1

119. Isochorismate synthase (ICHORS), EC 5.4.4.2
   Chorismate ⇌ Isochorismate  (cytosol)
   Genes: WP_066886525.1

120. 1-hydroxy-2-methyl-2-(E)-butenyl 4-diphosphate reductase (ipdp) (IPDPS), EC 1.17.1.2
   H+ + 1-hydroxy-2-methyl-2-(E)-butenyl 4-diphosphate + NADH → H2O + Isopentenyl diphosphate + NAD+  (cytosol)
   Genes: WP_066880710.1 or WP_066883490.1

121. Lipoyl(octanoyl) transferase (LIPOCT)
   H+ + Octanoyl-ACP (n-C8:0ACP) → Acyl carrier protein + Octanoate (protein bound)  (cytosol)
   Genes: WP_066882904.1

122. 3-methyl-2-oxobutanoate hydroxymethyltransferase (MOHMT), EC 2.1.2.11
   3-Methyl-2-oxobutanoate + H2O + 5,10-Methylenetetrahydrofolate → 2-Dehydropantoate + 5,6,7,8-Tetrahydrofolate  (cytosol)
   Genes: WP_066883009.1

123. 2-dehydropantoate 2-reductase (DPR), EC 1.1.1.169
   2-Dehydropantoate + H+ + NADPH → NADP+ + (R)-Pantoate  (cytosol)

124. NAD diphosphatase (NADDP), EC 3.6.1.9
   H2O + NAD+ → AMP + 2 H+ + NMN  (cytosol)
   Genes: WP_066879176.1 or WP_066883592.1

125. NAD kinase (NADK), EC 2.7.1.23
   ATP + NAD+ → ADP + H+ + NADP+  (cytosol)
   Genes: WP_066882736.1

126. NAD synthase (nh3) (NADS1), EC 6.3.1.5
   ATP + Deamino-NAD+ + Ammonium → AMP + H+ + NAD+ + Diphosphate  (cytosol)
   Genes: WP_066883512.1

127. Nicotinamidase (NNAM), EC 3.5.1.19
   H2O + Nicotinamide → Nicotinate + Ammonium  (cytosol)
   Genes: WP_066879485.1 or WP_066883186.1

128. O-succinylbenzoate-CoA synthase (SUCBZS), EC 4.2.1.113
   2-Succinyl-6-hydroxy-2,4-cyclohexadiene-1-carboxylate → H2O + O-Succinylbenzoate  (cytosol)
   Genes: WP_083518127.1

129. O-succinylbenzoate-CoA ligase (SUCBZL), EC 6.2.1.26
   ATP + CoA + O-Succinylbenzoate → AMP + Diphosphate + O-Succinylbenzoyl-CoA  (cytosol)
   Genes: WP_066886523.1

130. 1,4-dihydroxy-2-napthoyl-CoA synthase (DHNCOAS)
   H+ + O-Succinylbenzoyl-CoA → 1,4-dihydroxy-2-napthoyl-CoA + H2O  (cytosol)
   Genes: WP_066879376.1

131. 1,4-dihydroxy-2-napthoyl-CoA thioesterase (DHNCOAT)
   1,4-dihydroxy-2-napthoyl-CoA + H2O → CoA + 1,4-Dihydroxy-2-naphthoate + H+  (cytosol)
   Genes: WP_066885921.1

132. Naphthoate synthase (NPHS), EC 4.1.3.36
   O-Succinylbenzoyl-CoA → CoA + 1,4-Dihydroxy-2-naphthoate  (cytosol)
   Genes: WP_066879376.1

133. Tyrosine lyase (TYRL), EC 4.1.99.19
   S-Adenosyl-L-methionine + NADPH + L-Tyrosine → P-Cresol + 5'-Deoxyadenosine + Dehydroglycine + H+ + L-Methionine + NADP+  (cytosol)
   Genes: WP_066887182.1

Genes: WP_066883974.1, WP_066880789.1, WP_066881523.1, WP_066881162.1, WP_066879660.1, WP_066882886.1, WP_066885786.1, WP_066880811.1, WP_066885557.1, WP_066881164.1, WP_066882792.1, WP_066883604.1, WP_066885307.1, WP_066885365.1, WP_066885367.1, WP_066883566.1, WP_066881183.1, WP_066887405.1, WP_066880795.1, WP_083518389.1, WP_066881616.1, WP_066881694.1, WP_066885663.1, WP_066887246.1, WP_066887562.1, WP_066881056.1, WP_066881128.1, WP_083518290.1, WP_066883708.1, WP_066881757.1, WP_066879376.1, WP_066885921.1, WP_066881018.1, WP_066882723.1, WP_066880735.1, WP_066880710.1, WP_066883490.1, WP_066881239.1, WP_066883663.1, WP_066884232.1, WP_083518215.1, WP_066881210.1, WP_066887459.1, WP_066879142.1, WP_066880737.1, WP_066881659.1, WP_066881763.1, WP_066880649.1, WP_066881814.1, WP_066882738.1, WP_066880719.1, WP_083518306.1, WP_066885467.1, WP_066886540.1, WP_066887273.1, WP_066881578.1, WP_066882379.1, WP_066887298.1, WP_066879689.1, WP_066886405.1, WP_066880739.1, WP_066886834.1, WP_066886375.1, WP_066880125.1, WP_066881770.1, WP_066881608.1, WP_066885461.1, WP_066885464.1, WP_066882789.1, WP_066879609.1, WP_066879611.1, WP_066879614.1, WP_066881945.1, WP_066881947.1, WP_066882512.1, WP_066879605.1, WP_066886525.1, WP_066882904.1, WP_066882905.1, WP_066887042.1, WP_066887044.1, WP_066883562.1, WP_066883009.1, WP_066881146.1, WP_066880295.1, WP_066882016.1, WP_066879176.1, WP_066883592.1, WP_066882736.1, WP_066883512.1, WP_066879485.1, WP_066883186.1, WP_066880378.1, WP_066884873.1, WP_066882946.1, WP_066883417.1, WP_066880127.1, WP_066887160.1, WP_066882791.1, WP_066881636.1, WP_066882527.1, WP_066883643.1, WP_066887329.1, WP_066881200.1, WP_066883647.1, WP_066881587.1, WP_066882910.1, WP_066887422.1, WP_066887305.1, WP_066887382.1, WP_066885847.1, WP_066881812.1, WP_066884444.1, WP_066886523.1, WP_083518127.1, WP_066887179.1, WP_066887376.1, WP_066881451.1, WP_083518527.1, WP_066887182.1, WP_066879148.1, WP_066881754.1, WP_066881610.1, WP_066884982.1